Organism: Heterocephalus glaber
Source: Rat Genome Database Pathway Ontology annotations
Evidence codes: ISO sequence orthology

Genes annotated directly: ISO from SMPDB (25):
- Agxt (alanine--glyoxylate aminotransferase)
- Alas1 (5'-aminolevulinate synthase 1)
- Aldh2 (aldehyde dehydrogenase 2 family member)
- Amt (aminomethyltransferase)
- Cbs (cystathionine beta-synthase)
- Cth (cystathionine gamma-lyase)
- Dld (dihydrolipoamide dehydrogenase)
- Dmgdh (dimethylglycine dehydrogenase)
- Gamt (guanidinoacetate N-methyltransferase)
- Gars1 (glycyl-tRNA synthetase 1)
- Gatm (glycine amidinotransferase)
- Gcat (glycine C-acetyltransferase)
- Gldc (glycine decarboxylase)
- Glyctk (glycerate kinase)
- LOC101723121 (betaine--homocysteine S-methyltransferase 1)
- Maoa (monoamine oxidase A)
- Phgdh (phosphoglycerate dehydrogenase)
- Psat1 (phosphoserine aminotransferase 1)
- Psph (phosphoserine phosphatase)
- Sardh (sarcosine dehydrogenase)
- Sars1 (seryl-tRNA synthetase 1)
- Sds (serine dehydratase)
- Shmt1 (serine hydroxymethyltransferase 1)
- Shmt2 (serine hydroxymethyltransferase 2)
- Srr (serine racemase)

Pathway: nonketotic hyperglycinemia pathway
An autosomal recessive disorder resulting from alterations in the glycine metabolic pathway.
Identifier: PW:0001808
Synonyms: nonketotic hyperglycinemia disease pathway; non-ketotic hyperglycinemia pathway; nonketotic hyperglycinemia pathway
Parent terms: is a inborn error of amino acid metabolism pathway; is a inborn error of brain metabolic pathway
